One subsystem of 730.26 (emmamglass/ProbioticsAndWomensHealth), a genome-scale metabolic model of Pseudactinobacillus ducreyi: 9 reactions and 7 genes.
The model file names no subsystems; reactions are grouped by the subsystem or pathway that their identifiers have in BiGG, VMH, KEGG or MetaCyc, so a group may be only a fragment of its pathway.
Identifiers like hdu:HD_0979 are KEGG genes, often of other species, which seem to stand in for this genome's matching genes.

reaction | equation | compartment | EC | gene rule | PMID
5'-deoxy-5-fluorocytidine aminohydrolase | 5'-Deoxy-5-fluorocytidine + H2O + H+ ⇌ Doxifluridine + NH3 | cytosol | 3.5.4.5 | hdu:HD_0979 | -
ATP:5-fluorodeoxyuridine 5'-phosphotransferase | Floxuridine + ATP ⇌ 5-Fluorodeoxyuridine monophosphate + ADP + H+ | cytosol | 2.7.1.21 | hdu:HD_1473 | -
5-fluorouridine:phosphate alpha-D-ribosyltransferase | Ribose 1-phosphate + 5-FU → 5-Fluorouridine + Phosphate | cytosol | 2.4.2.3 | mht:D648_25300 | -
ATP:5-fluorouridine 5'-phosphotransferase | ATP + 5-Fluorouridine ⇌ 5-Fluorouridine monophosphate + ADP + H+ | cytosol | 2.7.1.48 | hdu:HD_1660 | -
6-Methylthiopurine 5'-Monophosphate Ribonucleotide:Diphosphate Phospho-D-Ribosyltransferase | 6-Methylmercaptopurine + PRPP ⇌ 6-Methylthioinosine-5'-monophosphate + PPi + H+ | cytosol | 2.4.2.8 | hdu:HD_1399 | -
6-Thioinosine 5'-Monophosphate:Diphosphate Phospho-D-Ribosyltransferase | Mercaptopurine + PRPP ⇌ 6-Thioinosine 5'-monophosphate + PPi + H+ | cytosol | 2.4.2.8 | hdu:HD_1399 | -
6-thioinosine 5'-monophosphate:NAD+ oxidoreductase | 6-Thioinosine 5'-monophosphate + H2O + NAD ⇌ 6-Thioxanthine 5'-monophosphate + NADH + H+ | cytosol | 1.1.1.205 | hdu:HD_1503 | -
6-Thioxanthine 5'-Monophosphate:L-Glutamine Amido-Ligase (Amp-Forming) | 6-Thioxanthine 5'-monophosphate + H2O + ATP + L-Glutamine ⇌ 6-Thioguanosine monophosphate + PPi + AMP + L-Glutamate + 3 H+ | cytosol | 6.3.5.2 | hdu:HD_1504 | -
6-Thioguanosine Monophosphate:Diphosphate Phospho-D-Ribosyltransferase | Thioguanine + PRPP ⇌ PPi + H+ + 6-Thioguanosine monophosphate | cytosol | 2.4.2.8 | hdu:HD_1399 | -

Genes: hdu:HD_0979, hdu:HD_1473, mht:D648_25300, hdu:HD_1504, hdu:HD_1660, hdu:HD_1503, hdu:HD_1399

Subsystem: Drug metabolism - other enzymes